Vitamin B12 metabolism in Enterococcus faecalis ERR2221314
Subsystem of AGORA2 Enterococcus faecalis ERR2221314, a genome-scale metabolic model of Enterococcus faecalis ERR2221314, version 2.01. It holds 10 reactions.

- ATP + Cobinamide + H+ <-> Adenosyl cobinamide + triphosphate(5-) in the cytosol. Cobinamide adenyltransferase (EC 2.5.1.17), no gene assigned. MetaNetX MNXR81868.
- Adenosyl cobinamide + ATP -> Adenosyl cobinamide phosphate + ADP + H+ in the cytosol. Adenosyl cobinamide kinase (EC 2.7.1.156), no gene assigned. MetaNetX MNXR81559.
- Adenosyl cobinamide phosphate + GTP + H+ -> Adenosine-GDP-cobinamide + Diphosphate in the cytosol. Adenosyl cobinamide phosphate guanyltransferase (EC 2.7.1.156), no gene assigned. MetaNetX MNXR356.
- Adenosine-GDP-cobinamide + N1-(alpha-D-ribosyl)-5,6-dimethylbenzimidazole -> Adenosylcobalamin + GMP + H+ in the cytosol. Adenosylcobalamin 5-phosphate synthase (EC 3.1.3.73), no gene assigned. MetaNetX MNXR81563.
- 2 S-Adenosyl-L-methionine + Coproporphyrinogen III -> 2 CO2 + 2 5-Deoxyadenosine + 2 L-methionine + Protoporphyrinogen IX in the cytosol. Oxygen Independent coproporphyrinogen-III oxidase (EC 1.3.99.22), no gene assigned. MetaNetX MNXR1273.
- 3 Fumarate + Protoporphyrinogen IX -> Protoporphyrin + 3 Succinate in the cytosol. protoporphyrinogen oxidase (anaerobic) (EC 1.3.3.4), no gene assigned. MetaNetX MNXR69778.
- N1-(5-Phospho-alpha-D-ribosyl)-5,6-dimethylbenzimidazole + H2O -> phosphate + N1-(alpha-D-ribosyl)-5,6-dimethylbenzimidazole in the cytosol. alpha-ribazole 5-phosphate phosphatase (EC 3.1.3.-), no gene assigned. MetaNetX MNXR4671.
- 2 S-Adenosyl-L-methionine + Uroporphyrinogen III -> 2 S-Adenosyl-L-homocysteine + dihydrosirohydrochlorin + H+ in the cytosol. uroporphyrinogen methyltransferase (EC 2.1.1.107), no gene assigned. MetaNetX MNXR5286.
- dihydrosirohydrochlorin + NAD+ -> H+ + NADH + sirohydrochlorin in the cytosol. sirohydrochlorin dehydrogenase (NAD) (EC 1.3.1.76, 2.1.1.107), no gene assigned. MetaNetX MNXR69898.
- Fe2+ + sirohydrochlorin -> 3 H+ + Siroheme in the cytosol. sirohydrochlorin ferrochelatase (EC 2.1.1.107, 1.3.1.76, 4.99.1.4), no gene assigned. MetaNetX MNXR69900.